LPS lipid A biosynthesis in Prauserella isguenensis

Class: Bacterial outer membrane biogenesis. Proteins placed by automatic annotation (unreviewed entries).

Member: glucosamine-1-phosphate N-acetyltransferase (EC 2.3.1.157); UDP-N-acetylglucosamine diphosphorylase (EC 2.7.7.23). Genes: glmU (FHS23_001537, A0A839RZF1)
  alpha-D-glucosamine 1-phosphate + acetyl-CoA = N-acetyl-alpha-D-glucosamine 1-phosphate + CoA + H(+) [RHEA:13725]
  N-acetyl-alpha-D-glucosamine 1-phosphate + UTP + H(+) = UDP-N-acetyl-alpha-D-glucosamine + diphosphate [RHEA:13509]
